dipicolinate biosynthesis in Roseitalea porphyridii
Subsystem of Roseitalea-porphyridii (paromita98/RECONSTRUCTION-OF-GENOME-SCALE-METABOLIC-MODEL), a genome-scale metabolic model of Roseitalea porphyridii. It holds 3 reactions and 3 genes.

- ATP + L-Aspartate <-> ADP + 4-Phospho-L-aspartate in the cytosol. ATP:L-aspartate 4-phosphotransferase (EC 2.7.2.4), encoded by NZ_CP036532_1_3218676_3219923. KEGG R00480; MetaNetX MNXR96085.
- Phosphate + NADP + L-Aspartate4-semialdehyde <-> H+ + NADPH + 4-Phospho-L-aspartate in the cytosol. L-Aspartate-4-semialdehyde:NADP+ oxidoreductase (phosphorylating) (EC 1.2.1.11), encoded by NZ_CP036532_1_144510_145508. KEGG R02291; MetaNetX MNXR96039.
- Pyruvate + L-Aspartate4-semialdehyde -> H2O + H+ + (2S,4S)-4-Hydroxy-2,3,4,5-tetrahydrodipicolinate in the cytosol. L-Aspartate-4-semialdehyde hydro-lyase (adding pyruvate and cyclizing) (EC 4.3.3.7, 4.2.1.52), encoded by NZ_CP036532_1_1274335_1275210.